Oxidative phosphorylation - Lemur catta (Ring-tailed lemur)
KEGG pathway lcat00190
Organism: Lemur catta (Ring-tailed lemur) (Eukaryotes > Animals > Mammals > Primates)
Derived from the reference map by orthology, which does not show that the pathway is active here.
Class: Metabolism > Energy metabolism

## Reactions
  Succinate + Quinone => Fumarate + Hydroquinone. Quinone + Succinate <=> Hydroquinone + Fumarate (R02164, EC 1.3.5.1). Catalysed by succinate dehydrogenase (ubiquinone) flavoprotein subunit: SDHA (123648345); succinate dehydrogenase (ubiquinone) iron-sulfur subunit: SDHB (123635928); succinate dehydrogenase (ubiquinone) cytochrome b560 subunit: SDHC (123635226); succinate dehydrogenase (ubiquinone) membrane anchor subunit: SDHD (123641691).
  Ubiquinone + NADH + H+ => Ubiquinol + NAD+. Ubiquinone + NADH + H+ + 4 H+ <=> Ubiquinol + NAD+ + 4 H+ (R11945, EC 7.1.1.2). Catalysed by NADH-ubiquinone oxidoreductase chain 1: ND1 (68929174); NADH-ubiquinone oxidoreductase chain 2: ND2 (68929177); NADH-ubiquinone oxidoreductase chain 3: ND3 (68929186); NADH-ubiquinone oxidoreductase chain 4: ND4 (68929165); NADH-ubiquinone oxidoreductase chain 4L: ND4L (68929187); NADH-ubiquinone oxidoreductase chain 5: ND5 (68929190); NADH-ubiquinone oxidoreductase chain 6: ND6 (68929167); NADH dehydrogenase (ubiquinone) Fe-S protein 1: NDUFS1 (123644088); NADH dehydrogenase (ubiquinone) Fe-S protein 2: NDUFS2 (123635220); NADH dehydrogenase (ubiquinone) Fe-S protein 3: NDUFS3 (123642684); NADH dehydrogenase (ubiquinone) Fe-S protein 7: 123626307, NDUFS7 (123632797); NADH dehydrogenase (ubiquinone) Fe-S protein 8: NDUFS8 (123642823); NADH dehydrogenase (ubiquinone) flavoprotein 1: NDUFV1 (123642832); NADH dehydrogenase (ubiquinone) flavoprotein 2: NDUFV2 (123621509).
  Ubiquinone + Succinate <=> Ubiquinol + Fumarate (R13223, EC 1.3.5.1). Catalysed by succinate dehydrogenase (ubiquinone) flavoprotein subunit: SDHA; succinate dehydrogenase (ubiquinone) iron-sulfur subunit: SDHB.

## Other genes on the map
  123624276: cytochrome b-c1 complex subunit Rieske, mitochondrial [K00411; EC 7.1.1.8]
  CYTB (68929191): cytochrome b [K00412]
  123644875: ubiquinol-cytochrome c reductase cytochrome c1 subunit [K00413]
  123623309: cytochrome b-c1 complex subunit 1, mitochondrial [K00414]
  123627044: cytochrome b-c1 complex subunit 2, mitochondrial-like [K00415]
  123632466: cytochrome b-c1 complex subunit 2, mitochondrial [K00415]
  123634180: ubiquinol-cytochrome c reductase subunit 6 [K00416]
  123638078: ubiquinol-cytochrome c reductase subunit 6 [K00416]
  123643576: ubiquinol-cytochrome c reductase subunit 7 [K00417]
  123644528: ubiquinol-cytochrome c reductase subunit 7 [K00417]
  123644587: ubiquinol-cytochrome c reductase subunit 7 [K00417]
  123637759: ubiquinol-cytochrome c reductase subunit 8 [K00418]
  123625824: ubiquinol-cytochrome c reductase subunit 9 [K00419]
  123632873: ubiquinol-cytochrome c reductase subunit 10 [K00420]
  PPA2 (123627713): inorganic pyrophosphatase 2, mitochondrial isoform X1 [K01507; EC 3.6.1.1]
  PPA1 (123650444): inorganic pyrophosphatase [K01507; EC 3.6.1.1]
  ATP4A (123624471): potassium-transporting ATPase alpha chain 1 [K01542; EC 7.2.2.19]
  ATP4B (123648826): potassium-transporting ATPase subunit beta [K01543; EC 7.2.2.19]
  ATP12A (123649506): potassium-transporting ATPase alpha chain 2 [K01544; EC 7.2.2.19]
  ATP8 (68929185): ATP synthase F0 subunit 8 [K02125]
  ATP6 (68929161): ATP synthase F0 subunit 6 [K02126]
  123630171: F-type H+-transporting ATPase subunit b [K02127]
  ATP5PB (123635033): ATP synthase F(0) complex subunit B1, mitochondrial isoform X1 [K02127]
  ATP5MC1 (123620754): ATP synthase F(0) complex subunit C1, mitochondrial [K02128]
  123624236: F-type H+-transporting ATPase subunit c [K02128]
  ATP5MC2 (123639755): ATP synthase F(0) complex subunit C2, mitochondrial [K02128]
  ATP5MC3 (123644027): ATP synthase F(0) complex subunit C3, mitochondrial [K02128]
  ATP5ME (123622743): ATP synthase subunit e, mitochondrial [K02129]
  123627979: F-type H+-transporting ATPase subunit f [K02130]
  ATP5MF (123631576): ATP synthase subunit f, mitochondrial [K02130]
  ATP5PF (123630658): ATP synthase-coupling factor 6, mitochondrial [K02131]
  ATP5F1A (123621881): ATP synthase subunit alpha, mitochondrial [K02132]
  ATP5F1B (123639636): ATP synthase subunit beta, mitochondrial [K02133; EC 7.1.2.2]
  ATP5F1D (123632845): ATP synthase subunit delta, mitochondrial [K02134]
  ATP5F1E (123622325): ATP synthase subunit epsilon, mitochondrial [K02135]
  123649962: F-type H+-transporting ATPase subunit epsilon [K02135]
  ATP5F1C (123626873): ATP synthase subunit gamma, mitochondrial isoform X1 [K02136]
  ATP5PO (123630707): ATP synthase subunit O, mitochondrial [K02137]
  123621470: F-type H+-transporting ATPase subunit d [K02138]
  ATP5PD (123650775): ATP synthase subunit d, mitochondrial [K02138]
  123632061: F-type H+-transporting ATPase subunit g [K02140]
  123636952: F-type H+-transporting ATPase subunit g [K02140]
  ATP5MG (123641516): ATP synthase subunit g, mitochondrial [K02140]
  ATP6V1H (123644739): V-type proton ATPase subunit H isoform X1 [K02144]
  ATP6V1A (123630530): V-type proton ATPase catalytic subunit A [K02145; EC 7.1.2.2]
  ATP6V0D1 (123625207): V-type proton ATPase subunit d 1 [K02146]
  ATP6V0D2 (123644814): V-type proton ATPase subunit d 2 [K02146]
  ATP6V1B2 (123626492): V-type proton ATPase subunit B, brain isoform [K02147]
  ATP6V1B1 (123637027): V-type proton ATPase subunit B, kidney isoform [K02147]
  ATP6V1C2 (123636596): V-type proton ATPase subunit C 2 isoform X1 [K02148]
  ATP6V1C1 (123645230): V-type proton ATPase subunit C 1 [K02148]
  ATP6V1D (123647708): V-type proton ATPase subunit D [K02149]
  123626391: V-type H+-transporting ATPase subunit E [K02150]
  ATP6V1E2 (123636881): V-type proton ATPase subunit E 2 [K02150]
  123639997: V-type H+-transporting ATPase subunit E [K02150]
  ATP6V1E1 (123640178): V-type proton ATPase subunit E 1 [K02150]
  123623549: V-type H+-transporting ATPase subunit F [K02151]
  ATP6V1F (123647007): V-type proton ATPase subunit F [K02151]
  ATP6V1G3 (123626778): V-type proton ATPase subunit G 3 [K02152]
  ATP6V1G2 (123631721): V-type proton ATPase subunit G 2 isoform X1 [K02152]
  ATP6V1G1 (123646492): V-type proton ATPase subunit G 1 [K02152]
  123631822: V-type H+-transporting ATPase subunit e [K02153]
  ATP6V0E1 (123637952): V-type proton ATPase subunit e 1 [K02153]
  ATP6V0E2 (123647543): V-type proton ATPase subunit e 2 [K02153]
  ATP6V0A1 (123620962): V-type proton ATPase 116 kDa subunit a1 isoform X1 [K02154]
  ATP6V0A2 (123626127): V-type proton ATPase 116 kDa subunit a2 [K02154]
  TCIRG1 (123642821): V-type proton ATPase 116 kDa subunit a3 [K02154]
  ATP6V0A4 (123647669): V-type proton ATPase 116 kDa subunit a isoform X1 [K02154]
  ATP6V0C (123631502): V-type proton ATPase 16 kDa proteolipid subunit [K02155]
  COX1 (68929182): cytochrome c oxidase subunit I [K02256; EC 7.1.1.9]
  123650598: protoheme IX farnesyltransferase, mitochondrial [K02257; EC 2.5.1.141]
  123620231: cytochrome c oxidase assembly protein subunit 11 [K02258]
  COX15 (123650146): cytochrome c oxidase assembly protein COX15 homolog isoform X1 [K02259; EC 1.17.99.9]
  123630509: cytochrome c oxidase assembly protein subunit 17 [K02260]
  COX2 (68929184): cytochrome c oxidase subunit II [K02261]
  COX3 (68929162): cytochrome c oxidase subunit III [K02262]
  123622847: cytochrome c oxidase subunit 4 [K02263]
  123625340: cytochrome c oxidase subunit 4 [K02263]
  123624463: cytochrome c oxidase subunit 5a [K02264]
  123637222: cytochrome c oxidase subunit 5b [K02265]
  123625931: cytochrome c oxidase subunit 6a [K02266]
  123632685: cytochrome c oxidase subunit 6a [K02266]
  123624466: cytochrome c oxidase subunit 6b [K02267]
  123624699: cytochrome c oxidase subunit 6b [K02267]
  123627957: cytochrome c oxidase subunit 6c [K02268]
  123640204: cytochrome c oxidase subunit 6c [K02268]
  123640642: cytochrome c oxidase subunit 6c [K02268]
  123641584: cytochrome c oxidase subunit 6c [K02268]
  123644332: cytochrome c oxidase subunit 6c [K02268]
  123644675: cytochrome c oxidase subunit 6c [K02268]
  123624433: cytochrome c oxidase subunit 7a [K02270]
  123633005: cytochrome c oxidase subunit 7a [K02270]
  COX7A2L (123636840): cytochrome c oxidase subunit 7a [K02270]
  123621919: cytochrome c oxidase subunit 7b [K02271]
  123624263: cytochrome c oxidase subunit 7b [K02271]
  123647253: cytochrome c oxidase subunit 7c [K02272]
  123648630: cytochrome c oxidase subunit 7c [K02272]
  123641447: cytochrome c oxidase subunit 8 [K02273]
  123645117: cytochrome c oxidase subunit 8 [K02273]
  ATP6V0B (123634235): V-type proton ATPase 21 kDa proteolipid subunit isoform X1 [K03661]
  ATP6AP1 (123628492): V-type proton ATPase subunit S1 isoform X1 [K03662]
  NDUFS4 (123648644): NADH dehydrogenase [ubiquinone] iron-sulfur protein 4, mitochondrial [K03937]
  123631545: NADH dehydrogenase (ubiquinone) Fe-S protein 5 [K03938]
  NDUFS5 (123635724): NADH dehydrogenase [ubiquinone] iron-sulfur protein 5 [K03938]
  NDUFS6 (123648206): NADH dehydrogenase [ubiquinone] iron-sulfur protein 6, mitochondrial isoform X1 [K03939]
  NDUFV3 (123630777): NADH dehydrogenase [ubiquinone] flavoprotein 3, mitochondrial isoform X1 [K03944]
  NDUFA1 (123628789): NADH dehydrogenase [ubiquinone] 1 alpha subcomplex subunit 1 [K03945]
  123642737: NADH dehydrogenase (ubiquinone) 1 alpha subcomplex subunit 1 [K03945]
  123646445: NADH dehydrogenase (ubiquinone) 1 alpha subcomplex subunit 1 [K03945]
  NDUFA2 (123637866): NADH dehydrogenase [ubiquinone] 1 alpha subcomplex subunit 2 [K03946]
  NDUFA3 (123624681): NADH dehydrogenase [ubiquinone] 1 alpha subcomplex subunit 3 [K03947]
  123631742: NADH dehydrogenase (ubiquinone) 1 alpha subcomplex subunit 3 [K03947]
  123621590: NADH dehydrogenase (ubiquinone) 1 alpha subcomplex subunit 4 [K03948]
  123635659: NADH dehydrogenase (ubiquinone) 1 alpha subcomplex subunit 4 [K03948]
  123638210: NADH dehydrogenase (ubiquinone) 1 alpha subcomplex subunit 4 [K03948]
  COXFA4L2 (123639613): NADH dehydrogenase [ubiquinone] 1 alpha subcomplex subunit 4-like 2 [K03948]
  COXFA4 (123647735): cytochrome c oxidase subunit NDUFA4 [K03948]
  NDUFA5 (123647452): NADH dehydrogenase [ubiquinone] 1 alpha subcomplex subunit 5 [K03949]
  NDUFA6 (123640284): NADH dehydrogenase [ubiquinone] 1 alpha subcomplex subunit 6 [K03950]
  NDUFA7 (123635558): NADH dehydrogenase [ubiquinone] 1 alpha subcomplex subunit 7 isoform X1 [K03951]
  NDUFA8 (123645738): NADH dehydrogenase [ubiquinone] 1 alpha subcomplex subunit 8 [K03952]
  NDUFA9 (123640141): NADH dehydrogenase [ubiquinone] 1 alpha subcomplex subunit 9, mitochondrial [K03953]
  NDUFA10 (123643524): NADH dehydrogenase [ubiquinone] 1 alpha subcomplex subunit 10, mitochondrial [K03954]
  NDUFAB1 (123632485): acyl carrier protein, mitochondrial [K03955]
  NDUFA11 (123636458): NADH dehydrogenase [ubiquinone] 1 alpha subcomplex subunit 11 [K03956]
  123639645: NADH dehydrogenase (ubiquinone) 1 beta subcomplex subunit 1 [K03957]
  NDUFB1 (123645245): NADH dehydrogenase [ubiquinone] 1 beta subcomplex subunit 1 isoform X1 [K03957]
  NDUFB2 (123647646): NADH dehydrogenase [ubiquinone] 1 beta subcomplex subunit 2, mitochondrial [K03958]
  NDUFB3 (123643900): NADH dehydrogenase [ubiquinone] 1 beta subcomplex subunit 3 [K03959]
  123644357: NADH dehydrogenase (ubiquinone) 1 beta subcomplex subunit 3 [K03959]
  NDUFB4 (123630502): NADH dehydrogenase [ubiquinone] 1 beta subcomplex subunit 4 [K03960]
  123633420: NADH dehydrogenase (ubiquinone) 1 beta subcomplex subunit 4 [K03960]
  NDUFB5 (123630288): NADH dehydrogenase [ubiquinone] 1 beta subcomplex subunit 5, mitochondrial [K03961]
  NDUFB6 (123646230): NADH dehydrogenase [ubiquinone] 1 beta subcomplex subunit 6 [K03962]
  123634125: NADH dehydrogenase (ubiquinone) 1 beta subcomplex subunit 7 [K03963]
  123636997: NADH dehydrogenase (ubiquinone) 1 beta subcomplex subunit 7 [K03963]
  123637869: NADH dehydrogenase (ubiquinone) 1 beta subcomplex subunit 7 [K03963]
  NDUFB8 (123650126): NADH dehydrogenase [ubiquinone] 1 beta subcomplex subunit 8, mitochondrial isoform X1 [K03964]
  NDUFB9 (123644439): NADH dehydrogenase [ubiquinone] 1 beta subcomplex subunit 9 [K03965]
  NDUFB10 (123631474): NADH dehydrogenase [ubiquinone] 1 beta subcomplex subunit 10 [K03966]
  NDUFC1 (123638560): NADH dehydrogenase [ubiquinone] 1 subunit C1, mitochondrial [K03967]
  123642293: NADH dehydrogenase (ubiquinone) 1 subunit C2 [K03968]
  123620171: cytochrome c [K08738]
  123638028: cytochrome c [K08738]
  123638197: cytochrome c [K08738]
  123639916: cytochrome c [K08738]
  123643690: cytochrome c [K08738]
  123645426: cytochrome c [K08738]
  123647359: cytochrome c [K08738]
  123650585: cytochrome c [K08738]
  NDUFB11 (123628649): NADH dehydrogenase [ubiquinone] 1 beta subcomplex subunit 11, mitochondrial [K11351]
  NDUFA12 (123639435): NADH dehydrogenase [ubiquinone] 1 alpha subcomplex subunit 12 [K11352]
  NDUFA13 (123638412): NADH dehydrogenase [ubiquinone] 1 alpha subcomplex subunit 13 [K11353]
  LHPP (123649817): phospholysine phosphohistidine inorganic pyrophosphate phosphatase [K11725; EC 3.6.1.1, 3.1.3.-]

## Modules complete in this genome
  NADH:ubiquinone oxidoreductase, mitochondria (M00142)
  NADH dehydrogenase (ubiquinone) Fe-S protein/flavoprotein complex, mitochondria (M00143)
  NADH dehydrogenase (ubiquinone) 1 alpha subcomplex (M00146)
  NADH dehydrogenase (ubiquinone) 1 beta subcomplex (M00147)
  Succinate dehydrogenase (ubiquinone) (M00148)
  Cytochrome bc1 complex respiratory unit (M00151)
  Cytochrome bc1 complex (M00152)
  Cytochrome c oxidase (M00154)
  F-type ATPase, eukaryotes (M00158)
  V-type ATPase, eukaryotes (M00160)
